D-ribose degradation in Burkholderia vietnamiensis G4

Class: Carbohydrate metabolism. Proteins placed by automatic annotation (unreviewed entries).

Sub-pathway: D-ribose 5-phosphate from beta-D-ribopyranose
Step 2 of 2: ribokinase (EC 2.7.1.15). Genes: rbsK (Bcep1808_1423, A4JDS8), rbsK (Bcep1808_1562, A4JE66)
  D-ribose + ATP = D-ribose 5-phosphate + ADP + H(+) [RHEA:13697]
